Organism: Chlamydomonas reinhardtii

Inferred computationally, by protein orthology, from the curated rice pathway; names of forms and residue numbers follow that pathway's proteins.

Steps in order:

Step 1: pantoyl lactone+beta-alanine->pantothenate
Reaction: pantoyl lactone + b-Ala -> PanK
Location: cytosol
Catalysed by: CHLRE_02g090150v5, pantoate-beta-alanine ligase activity (EC 6.3.2.1)
Where:
  pantoyl lactone = (R)-pantolactone
  b-Ala = beta-alanine zwitterion
  PanK = (R)-pantothenate
Followed by: step 2

Step 2: Pantothenate kinase
Reaction: PanK + ATP -> ADP + PPanK
Location: cytosol
Catalysed by: Pantothenate kinase.
Where:
  PPanK = (R)-4'-phosphonatopantothenate(3-)
  Pantothenate kinase. = any of CHLRE_13g572500v5, CHLRE_13g591400v5
Follows, from another pathway: Pantoate--beta-alanine ligase

Members (3): CHLRE_02g090150v5, CHLRE_13g572500v5, CHLRE_13g591400v5

Name of the pathway: Pantothenate and coenzyme A biosynthesis III
Plant Reactome R-CRE-1119394

Parent pathway: Cofactor biosyntheses